Pathway: Glutathione metabolism - Paraburkholderia xenovorans LB400
KEGG pathway bxb00480
Organism: Paraburkholderia xenovorans LB400 (Prokaryotes > Bacteria > Betaproteobacteria > Paraburkholderia)
Genes are placed on KEGG's reference pathway by orthology. The organism may not use every step.
Class: Metabolism > Metabolism of other amino acids

[Glutathione biosynthesis, glutamate => glutathione (module M00118, complete in this genome)]
1) L-Glutamate => gamma-L-Glutamyl-L-cysteine. ATP + L-Glutamate + L-Cysteine <=> ADP + Orthophosphate + gamma-L-Glutamyl-L-cysteine (R00894, EC 6.3.2.2). Catalysed by glutamate---cysteine ligase: gshA (DR64_1866), gshA (DR64_2159); glutamate---cysteine ligase / carboxylate-amine ligase: ybdK (DR64_2182).
2) gamma-L-Glutamyl-L-cysteine => Glutathione. ATP + gamma-L-Glutamyl-L-cysteine + Glycine <=> ADP + Orthophosphate + Glutathione (R00497, EC 6.3.2.3). Catalysed by glutathione synthase: gshB (DR64_1865).

[Further reactions]
* 5-Oxoproline => L-Glutamate. ATP + 5-Oxoproline + 2 H2O <=> ADP + Orthophosphate + L-Glutamate (R00251, EC 3.5.2.9). Catalysed by 5-oxoprolinase (ATP-hydrolysing): DR64_8420; 5-oxoprolinase (ATP-hydrolysing) subunit A: DR64_2366; 5-oxoprolinase (ATP-hydrolysing) subunit B: DR64_2368; 5-oxoprolinase (ATP-hydrolysing) subunit C: DR64_2367.
* Glutathione => Glutathione disulfide. Hydrogen peroxide + 2 Glutathione <=> Glutathione disulfide + 2 H2O (R00274, EC 1.11.1.9). Catalysed by glutathione peroxidase: DR64_3830.
* Glutathione => Cys-Gly + L-Glutamate. Glutathione + H2O <=> Cys-Gly + L-Glutamate (R00494, EC 3.4.19.13). Catalysed by gamma-glutamyltranspeptidase / glutathione hydrolase: ggt (DR64_5960), ggt (DR64_2812), ggt (DR64_3469).
* Cys-Gly => Glycine + L-Cysteine. Cys-Gly + H2O <=> L-Cysteine + Glycine (R00899, EC 3.4.11.1, 3.4.11.2). Catalysed by leucyl aminopeptidase: DR64_1331; aminopeptidase N: pepN (DR64_3085).
* Glutathione + L-Amino acid => (5-L-Glutamyl)-L-amino acid + Cys-Gly. Glutathione + L-Amino acid <=> Cys-Gly + (5-L-Glutamyl)-L-amino acid (R01262, EC 2.3.2.2). Catalysed by gamma-glutamyltranspeptidase / glutathione hydrolase: ggt.
* RX + Glutathione => R-S-Glutathione. RX + Glutathione <=> Halide + R-S-Glutathione (R03522, EC 2.5.1.18). Catalysed by glutathione S-transferase: DR64_118, DR64_2792, DR64_5614, DR64_4135, DR64_4209, DR64_4353, DR64_884, DR64_6246, DR64_1147, DR64_582, DR64_8615, DR64_2373, DR64_5271, DR64_7080.
* R-S-Glutathione => R-S-Cysteinylglycine + L-Glutamate. R-S-Glutathione + H2O <=> R-S-Cysteinylglycine + L-Glutamate (R03916, EC 2.3.2.2). Catalysed by gamma-glutamyltranspeptidase / glutathione hydrolase: ggt.
* R-S-Cysteinylglycine => S-Substituted L-cysteine + Glycine. R-S-Cysteinylglycine + H2O <=> S-Substituted L-cysteine + Glycine (R04951, EC 3.4.11.1, 3.4.11.2). Catalysed by leucyl aminopeptidase: DR64_1331; aminopeptidase N: pepN.
* Glutathione <=> Cys-Gly + 5-Oxoproline (R11861, EC 4.3.2.7). Catalysed by glutathione-specific gamma-glutamylcyclotransferase: DR64_2795, DR64_570.
* Glutathione => Glutathione disulfide. 2 Glutathione + ROOH <=> Glutathione disulfide + H2O + ROH (R12578, EC 1.11.1.27). Catalysed by glutaredoxin/glutathione-dependent peroxiredoxin: DR64_2668.
* NADP+ => NADPH. Isocitrate + NADP+ <=> 2-Oxoglutarate + CO2 + NADPH + H+ (R00267, EC 1.1.1.42). Catalysed by isocitrate dehydrogenase: DR64_5865, icd (DR64_2963).
* NADP+ => NADPH. 6-Phospho-D-gluconate + NADP+ <=> D-Ribulose 5-phosphate + CO2 + NADPH + H+ (R01528, EC 1.1.1.44). Catalysed by 6-phosphogluconate dehydrogenase: gnd (DR64_6648), gnd (DR64_4540).
* NADP+ => NADPH. beta-D-Glucose 6-phosphate + NADP+ <=> D-Glucono-1,5-lactone 6-phosphate + NADPH + H+ (R02736, EC 1.1.1.363, 1.1.1.49). Catalysed by glucose-6-phosphate 1-dehydrogenase: zwf (DR64_5559), zwf (DR64_7068), zwf (DR64_1153).
* L-Ornithine => Putrescine. L-Ornithine <=> Putrescine + CO2 (R00670, EC 4.1.1.17). Catalysed by ornithine decarboxylase: DR64_7700.
* Putrescine => Spermidine. S-Adenosylmethioninamine + Putrescine <=> 5'-Methylthioadenosine + Spermidine (R01920, EC 2.5.1.16). Catalysed by spermidine synthase: DR64_2737, DR64_5674, DR64_5676, DR64_8248, DR64_5670, DR64_4286.
* Cadaverine => Aminopropylcadaverine. S-Adenosylmethioninamine + Cadaverine <=> 5'-Methylthioadenosine + Aminopropylcadaverine (R08359, EC 2.5.1.16). Catalysed by spermidine synthase: DR64_2737, DR64_5674, DR64_5676, DR64_8248, DR64_5670, DR64_4286.

[Compounds on the reference map, across all species]
NADPH; NADP+; Acetyl-CoA; L-Glutamate; Glycine; Glutathione; Ascorbate; L-Ornithine; L-Cysteine; Glutathione disulfide; Putrescine; L-Amino acid; Spermidine; gamma-L-Glutamyl-L-cysteine; Spermine; RX; Cys-Gly; Cadaverine; 5-Oxoproline; Trypanothione; R-S-Glutathione; Trypanothione disulfide; Bis-gamma-glutamylcystine; (5-L-Glutamyl)-L-amino acid; Dehydroascorbate; S-Substituted L-cysteine; S-Substituted N-acetyl-L-cysteine; R-S-Cysteinylglycine; Glutathionylspermidine; Glutathionylspermine; Bis(glutathionyl)spermine; Bis(glutathionyl)spermine disulfide; Aminopropylcadaverine; Glutathionylaminopropylcadaverine; Homotrypanothione; Homotrypanothione disulfide; Tryparedoxin; Tryparedoxin disulfide

[Modules complete in this genome]
* Glutathione biosynthesis, glutamate => glutathione (M00118)

[Related pathways]
* Arginine biosynthesis; Alanine, aspartate and glutamate metabolism; Cysteine and methionine metabolism; Taurine and hypotaurine metabolism; Cyanoamino acid metabolism
